Terpenoid backbone biosynthesis - Roseibium porphyridii
KEGG pathway rpop00900
Organism: Roseibium porphyridii (Prokaryotes > Bacteria > Alphaproteobacteria > Roseibium)
The steps and any description are KEGG's general ones. This genome's genes are matched to them by orthology.
Class: Metabolism > Metabolism of terpenoids and polyketides

[C5 isoprenoid biosynthesis, non-mevalonate pathway (module M00096, partly present)]
1) D-Glyceraldehyde 3-phosphate + Pyruvate <=> 1-Deoxy-D-xylulose 5-phosphate. Pyruvate + D-Glyceraldehyde 3-phosphate <=> 1-Deoxy-D-xylulose 5-phosphate + CO2 (R05636, EC 2.2.1.7). Catalysed by 1-deoxy-D-xylulose-5-phosphate synthase: dxs (K1718_22045).
2) 1-Deoxy-D-xylulose 5-phosphate => 2-C-Methyl-D-erythritol 4-phosphate. 2-C-Methyl-D-erythritol 4-phosphate + NADP+ <=> 1-Deoxy-D-xylulose 5-phosphate + NADPH + H+ (R05688, EC 1.1.1.267). Catalysed by 1-deoxy-D-xylulose-5-phosphate reductoisomerase: dxr (K1718_14540).
3) 2-C-Methyl-D-erythritol 4-phosphate => 4-(Cytidine 5'-diphospho)-2-C-methyl-D-erythritol. 2-C-Methyl-D-erythritol 4-phosphate + CTP <=> 4-(Cytidine 5'-diphospho)-2-C-methyl-D-erythritol + Diphosphate (R05633, EC 2.7.7.60). Catalysed by 2-C-methyl-D-erythritol 4-phosphate cytidylyltransferase / 2-C-methyl-D-erythritol 2,4-cyclodiphosphate synthase: K1718_14865.
4) 4-(Cytidine 5'-diphospho)-2-C-methyl-D-erythritol => 2-Phospho-4-(cytidine 5'-diphospho)-2-C-methyl-D-erythritol. 4-(Cytidine 5'-diphospho)-2-C-methyl-D-erythritol + ATP <=> 2-Phospho-4-(cytidine 5'-diphospho)-2-C-methyl-D-erythritol + ADP (R05634, EC 2.7.1.148). Catalysed by 4-diphosphocytidyl-2-C-methyl-D-erythritol kinase: K1718_12730.
5) 2-Phospho-4-(cytidine 5'-diphospho)-2-C-methyl-D-erythritol => 2-C-Methyl-D-erythritol 2,4-cyclodiphosphate. 2-Phospho-4-(cytidine 5'-diphospho)-2-C-methyl-D-erythritol <=> 2-C-Methyl-D-erythritol 2,4-cyclodiphosphate + CMP (R05637, EC 4.6.1.12). Catalysed by 2-C-methyl-D-erythritol 4-phosphate cytidylyltransferase / 2-C-methyl-D-erythritol 2,4-cyclodiphosphate synthase: K1718_14865.
6) 2-C-Methyl-D-erythritol 2,4-cyclodiphosphate => 1-Hydroxy-2-methyl-2-butenyl 4-diphosphate. 2-C-Methyl-D-erythritol 2,4-cyclodiphosphate + 2 Reduced ferredoxin <=> 1-Hydroxy-2-methyl-2-butenyl 4-diphosphate + H2O + 2 Oxidized ferredoxin (R08689, EC 1.17.7.1). Catalysed by (E)-4-hydroxy-3-methylbut-2-enyl-diphosphate synthase: ispG (K1718_03600). Alternatively: 1-Hydroxy-2-methyl-2-butenyl 4-diphosphate + H2O + Oxidized flavodoxin <=> 2-C-Methyl-D-erythritol 2,4-cyclodiphosphate + Reduced flavodoxin (R10859, EC 1.17.7.3). Catalysed by (E)-4-hydroxy-3-methylbut-2-enyl-diphosphate synthase: ispG.
7) 1-Hydroxy-2-methyl-2-butenyl 4-diphosphate => Isopentenyl diphosphate. 1-Hydroxy-2-methyl-2-butenyl 4-diphosphate + 2 Reduced ferredoxin + 2 H+ <=> Isopentenyl diphosphate + 2 Oxidized ferredoxin + H2O (R05884, EC 1.17.7.4). Catalysed by 4-hydroxy-3-methylbut-2-en-1-yl diphosphate reductase: ispH (K1718_22690).
8) Isopentenyl diphosphate <=> Dimethylallyl diphosphate. Reaction R01123. No gene is listed for this step.

[C10-C20 isoprenoid biosynthesis, bacteria (module M00364, partly present)]
1) Dimethylallyl diphosphate + Isopentenyl diphosphate => Geranyl diphosphate. Dimethylallyl diphosphate + Isopentenyl diphosphate <=> Diphosphate + Geranyl diphosphate (R01658, EC 2.5.1.1). Catalysed by farnesyl diphosphate synthase: K1718_03065.
2) Geranyl diphosphate + Isopentenyl diphosphate => trans,trans-Farnesyl diphosphate. Geranyl diphosphate + Isopentenyl diphosphate <=> Diphosphate + trans,trans-Farnesyl diphosphate (R02003, EC 2.5.1.10). Catalysed by farnesyl diphosphate synthase: K1718_03065.
3) trans,trans-Farnesyl diphosphate + Isopentenyl diphosphate => Geranylgeranyl diphosphate. Reaction R02061. No gene is listed for this step.

[Further reactions]
* Acetyl-CoA <=> Acetoacetyl-CoA. 2 Acetyl-CoA <=> CoA + Acetoacetyl-CoA (R00238, EC 2.3.1.9). Catalysed by acetyl-CoA C-acetyltransferase: K1718_01340, bktB (K1718_02715), K1718_03005, K1718_21555, K1718_23555.
* 1-Hydroxy-2-methyl-2-butenyl 4-diphosphate => Dimethylallyl diphosphate. Dimethylallyl diphosphate + 2 Oxidized ferredoxin + H2O <=> 1-Hydroxy-2-methyl-2-butenyl 4-diphosphate + 2 Reduced ferredoxin + 2 H+ (R08210, EC 1.17.7.4). Catalysed by 4-hydroxy-3-methylbut-2-en-1-yl diphosphate reductase: ispH.
* trans,trans-Farnesyl diphosphate => di-trans,poly-cis-Undecaprenyl diphosphate. trans,trans-Farnesyl diphosphate + 8 Isopentenyl diphosphate <=> di-trans,poly-cis-Undecaprenyl diphosphate + 8 Diphosphate (R06447, EC 2.5.1.31). Catalysed by undecaprenyl diphosphate synthase: K1718_14530.
* trans,trans-Farnesyl diphosphate => all-trans-Octaprenyl diphosphate. trans,trans-Farnesyl diphosphate + 5 Isopentenyl diphosphate <=> all-trans-Octaprenyl diphosphate + 5 Diphosphate (R09248, EC 2.5.1.90). Catalysed by octaprenyl-diphosphate synthase: K1718_12725.
